A KEGG organism pathway
Organism: Blautia obeum (Prokaryotes > Bacteria > Clostridia > Blautia)
The steps and any description are KEGG's general ones. This genome's genes are matched to them by orthology.

## Interactions and regulation (reference wiring, genes placed by orthology)
Key: -> activation, -| inhibition, => induced expression, =| repressed expression, --- binding, -+- dissociation, ..> indirect effect, -/- lost interaction, ... state change.
Orthophosphate is linked to CK5_34600 [phoR] (relation type not given)
CK5_34600 [phoR] -> CK5_34590 [phoB1] (phosphorylation)
Potassium cation -> CK5_13790 [kdpD]
CK5_13790 [kdpD] -> CK5_13800 [kdpE] (phosphorylation)
Bacitracin is linked to the complex of CK5_12530 [braE] + CK5_12540 [braD] (relation type not given)
CK5_04050 [nisK]/CK5_05680 [nisK]/CK5_35890 [nisK] -> CK5_07610 [nisR] group (CK5_07610 [nisR], CK5_35880 [nisR], CK5_04020 [nisR], CK5_05670 [nisR], CK5_06440 [nisR]) (phosphorylation)
CK5_07610 [nisR] group => CK5_35910 [lanB]; CK5_35940 [lanC]; CK5_35930 [nisT]; CK5_04050 [nisK]/CK5_05680 [nisK]/CK5_35890 [nisK]; CK5_07610 [nisR] group; CK5_35850 [nisI]; CK5_35820 [nisF]/CK5_05640 [nisF]; CK5_35830 [nisE]/CK5_05650 [nisE]; CK5_05660 [nisG]
CK5_00630 [yesM] group (CK5_00630 [yesM], CK5_13450 [yesM], CK5_18650 [yesM], CK5_18730 [yesM], CK5_32880 [yesM], CK5_33010 [yesM], CK5_22330 [yesM]) -> CK5_00640 [yesN] group (CK5_00640 [yesN], CK5_17000 [yesN], CK5_18640 [yesN], CK5_18740 [yesN], CK5_32870 [yesN], CK5_33000 [yesN], CK5_22320 [yesN], CK5_31490 [yesN], CK5_13440 [yesN]) (phosphorylation)
CK5_03290 [two-component system, sensor histidine kinase]/CK5_16050 [two-component system, sensor histidine kinase] -> CK5_13290 [hptB] (phosphorylation)
CK5_12530 [braE] -> CK5_12550 [braS]
CK5_12550 [braS] -> CK5_12560 [braR] (phosphorylation)
CK5_12560 [braR] => CK5_12540 [braD]; CK5_12530 [braE]

## Genes
CK5_34600: Signal transduction histidine kinase [K07636; EC 2.7.13.3]
CK5_34590: Response regulators consisting of a CheY-like receiver domain and a winged-helix DNA-binding domain [K07658]
CK5_15110: phosphate ABC transporter substrate-binding protein, PhoT family (TC 3.A.1.7.1) [K02040]
CK5_35390: hypothetical protein [K02040]
CK5_12590: Trypsin-like serine proteases, typically periplasmic, contain C-terminal PDZ domain [K04771; EC 3.4.21.107]
CK5_03340: Trypsin-like serine proteases, typically periplasmic, contain C-terminal PDZ domain [K04771; EC 3.4.21.107]
CK5_33810: Trypsin-like serine proteases, typically periplasmic, contain C-terminal PDZ domain [K04771; EC 3.4.21.107]
CK5_13790: His Kinase A (phosphoacceptor) domain./Histidine kinase-, DNA gyrase B-, and HSP90-like ATPase. [K07646; EC 2.7.13.3]
CK5_13800: Response regulators consisting of a CheY-like receiver domain and a winged-helix DNA-binding domain [K07667]
CK5_23460: Response regulators consisting of a CheY-like receiver domain and a winged-helix DNA-binding domain [K07775]
CK5_11000: chromosomal replication initiator protein DnaA [K02313]
CK5_12530: Predicted permease. [K19084]
CK5_12540: ABC-type antimicrobial peptide transport system, ATPase component [K19083]
CK5_12550: Signal transduction histidine kinase [K19081; EC 2.7.13.3]
CK5_12560: Response regulators consisting of a CheY-like receiver domain and a winged-helix DNA-binding domain [K19082]
CK5_23470: His Kinase A (phosphoacceptor) domain./Histidine kinase-, DNA gyrase B-, and HSP90-like ATPase./HAMP domain. [K18345; EC 2.7.13.3]
CK5_20900: Signal transduction histidine kinase [K18345; EC 2.7.13.3]
CK5_22440: Signal transduction histidine kinase [K18350; EC 2.7.13.3]
CK5_34960: D-alanyl-D-alanine carboxypeptidase [K07260; EC 3.4.17.14]
CK5_04050: His Kinase A (phosphoacceptor) domain./Histidine kinase-, DNA gyrase B-, and HSP90-like ATPase. [K20487; EC 2.7.13.3]
CK5_05680: Signal transduction histidine kinase [K20487; EC 2.7.13.3]
CK5_35890: Histidine kinase-, DNA gyrase B-, and HSP90-like ATPase. [K20487; EC 2.7.13.3]
CK5_07610: Response regulators consisting of a CheY-like receiver domain and a winged-helix DNA-binding domain [K20488]
CK5_35880: Response regulators consisting of a CheY-like receiver domain and a winged-helix DNA-binding domain [K20488]
CK5_04020: Response regulators consisting of a CheY-like receiver domain and a winged-helix DNA-binding domain [K20488]
CK5_05670: Response regulators consisting of a CheY-like receiver domain and a winged-helix DNA-binding domain [K20488]
CK5_06440: Response regulators consisting of a CheY-like receiver domain and a winged-helix DNA-binding domain [K20488]
CK5_35910: Lantibiotic dehydratase, N terminus. [K20483; EC 3.13.2.4]
CK5_35940: Lanthionine synthetase C-like protein. [K20484; EC 3.13.2.4]
CK5_35930: ABC-type multidrug transport system, ATPase and permease components [K20485]
CK5_35850: hypothetical protein [K20489]
CK5_35820: ABC-type multidrug transport system, ATPase component [K20490]
CK5_05640: ABC-type multidrug transport system, ATPase component [K20490]
CK5_35830: hypothetical protein [K20491]
CK5_05650: hypothetical protein [K20491]
CK5_05660: hypothetical protein [K20492]
CK5_06930: sporulation transcription factor Spo0A [K07699]
CK5_16750: Malic enzyme [K00027; EC 1.1.1.38]
CK5_14180: Malic enzyme [K00027; EC 1.1.1.38]
CK5_36060: hypothetical protein [K07800]
CK5_02020: hypothetical protein [K12510]
CK5_02030: Bacterial type II secretion system protein F domain. [K12511]
CK5_21550: Uncharacterized protein related to glutamine synthetase [K01915; EC 6.3.1.2]
CK5_31420: Glutamine synthetase [K01915; EC 6.3.1.2]
CK5_31560: L-glutamine synthetase [K01915; EC 6.3.1.2]
CK5_34040: acetyl-CoA acetyltransferase [K00626; EC 2.3.1.9]
CK5_34050: acetyl-CoA acetyltransferases [K00626; EC 2.3.1.9]
CK5_34200: acetyl-CoA acetyltransferase [K00626; EC 2.3.1.9]
CK5_18440: prepilin-type N-terminal cleavage/methylation domain [K02650]
CK5_08110: prepilin-type N-terminal cleavage/methylation domain [K02650]
CK5_32240: cAMP-binding proteins-catabolite gene activator and regulatory subunit of cAMP-dependent protein kinases [K10914]
CK5_00630: Predicted signal transduction protein with a C-terminal ATPase domain [K07718; EC 2.7.13.3]
CK5_13450: Histidine kinase-, DNA gyrase B-, and HSP90-like ATPase./Histidine kinase./HAMP domain. [K07718; EC 2.7.13.3]
CK5_18650: Predicted signal transduction protein with a C-terminal ATPase domain [K07718; EC 2.7.13.3]
CK5_18730: Predicted signal transduction protein with a C-terminal ATPase domain [K07718; EC 2.7.13.3]
CK5_32880: Predicted signal transduction protein with a C-terminal ATPase domain [K07718; EC 2.7.13.3]
CK5_33010: Histidine kinase-, DNA gyrase B-, and HSP90-like ATPase./Histidine kinase./HAMP domain. [K07718; EC 2.7.13.3]
CK5_22330: Histidine kinase-, DNA gyrase B-, and HSP90-like ATPase./Histidine kinase./HAMP domain. [K07718; EC 2.7.13.3]
CK5_00640: Response regulator containing CheY-like receiver domain and AraC-type DNA-binding domain [K07720]
CK5_17000: Response regulator containing CheY-like receiver domain and AraC-type DNA-binding domain [K07720]
CK5_18640: Response regulator containing CheY-like receiver domain and AraC-type DNA-binding domain [K07720]
CK5_18740: Response regulator containing CheY-like receiver domain and AraC-type DNA-binding domain [K07720]
CK5_32870: Response regulator containing CheY-like receiver domain and AraC-type DNA-binding domain [K07720]
CK5_33000: Response regulator containing CheY-like receiver domain and AraC-type DNA-binding domain [K07720]
CK5_22320: Response regulator containing CheY-like receiver domain and AraC-type DNA-binding domain [K07720]
CK5_31490: Response regulator containing CheY-like receiver domain and AraC-type DNA-binding domain [K07720]
CK5_13440: Response regulator containing CheY-like receiver domain and AraC-type DNA-binding domain [K07720]
CK5_09050: Protein-tyrosine-phosphatase [K25307; EC 3.1.3.48]
CK5_03290: Signal transduction histidine kinase [K20974; EC 2.7.13.3]
CK5_16050: diguanylate cyclase (GGDEF) domain [K20974; EC 2.7.13.3]
CK5_13290: Hpt domain. [K20976]

## Compounds on the reference map, across all species
Oxygen; Orthophosphate; L-Glutamate; D-Glucose; Manganese; Oxaloacetate; Zinc cation; Succinate; L-Aspartate; L-Glutamine; Copper; Nitrite; D-Glucose 6-phosphate; Fumarate; (S)-Malate; Citrate; Acetoacetate; CO; Potassium cation; Nitrate; Hydrogen; Nickel; Magnesium cation; Ubiquinone; Nitric oxide; L-Noradrenaline; Nitrogen; L-Adrenaline; Menaquinone; L-Fucose; Trimethylamine N-oxide; Bacitracin; Tetrathionate; (3R)-3-Hydroxydodecanoyl-[acyl-carrier protein]; 2-Demethylmenaquinone; Fe-enterobactin; Vancomycin; Lead; Polymyxin B; N-(3-(S)-Hydroxybutyryl)homoserine lactone; 3-Hydroxy-palmitic acid methyl ester; Ramoplanin A2; Colistin sulfate; Fe3+; AI-2; 3',5'-Cyclic diGMP; CAI-1; 12-Methyltetradecanoic acid; cis-11-Methyl-2-dodecenoic acid; AIP-1; CSP; AIP-2; AIP-3; AIP-4; AgrD1 peptide

Name of this pathway: Two-component system - Blautia obeum
KEGG pathway rob02020
Class: Environmental Information Processing > Signal transduction

Two-component signal transduction systems enable bacteria to sense, respond, and adapt to changes in their environment or in their intracellular state. Each two-component system consists of a sensor protein-histidine kinase (HK) and a response regulator (RR). In the prototypical two-component pathway, the sensor HK phosphorylates its own conserved His residue in response to a signal(s) in the environment. Subsequently, the phosphoryl group of HK is transferred onto a specific Asp residue on the RR. The activated RR can then effect changes in cellular physiology, often by regulating gene expression. Two-component pathways thus often enable cells to sense and respond to stimuli by inducing changes in transcription.

## Related pathways
Oxidative phosphorylation; Peptidoglycan biosynthesis; Nitrogen metabolism; Bacterial secretion system
